AGORA2 Ruminococcus bromii ERR1022486: genome-scale metabolic model of Ruminococcus bromii ERR1022486 (version 2.01)
AGORA2 reconstructs the metabolism of human-associated microbes: drafts from KBase/ModelSEED refined with the DEMETER pipeline (Heinken et al. 2023, PMID 36658342).

The model has 856 reactions, 792 metabolites and 470 genes. Metabolites by compartment: cytosol 705, extracellular space 87.

Subsystems (reactions, genes):
- Glycerophospholipid metabolism: 112, 14
- Fatty acid synthesis: 103, 11
- Exchange/demand reaction: 101, 107
- Transport, extracellular: 86, 48
- Nucleotide interconversion: 29, 16
- Cell wall biosynthesis: 26, 19
- Glycolysis/gluconeogenesis: 23, 20
- Folate metabolism: 23, 6
- Valine, leucine, and isoleucine metabolism: 20, 10
- Starch and sucrose metabolism: 19, 7
- Ubiquinone and other terpenoid-quinone biosynthesis: 18, 0
- Peptide metabolism: 18, 3
- Citric acid cycle: 14, 6
- Pyruvate metabolism: 13, 12
- Vitamin B12 metabolism: 13, 3
- NAD metabolism: 13, 8
- Arginine and proline metabolism: 12, 13
- Methionine and cysteine metabolism: 12, 14
- Purine synthesis: 11, 11
- Glycine, serine, alanine, and threonine metabolism: 11, 10
- Terpenoid backbone biosynthesis: 11, 9
- Phenylalanine metabolism: 11, 11
- Histidine metabolism: 10, 11
- Pyrimidine synthesis: 9, 15
- CoA synthesis: 8, 4
- Aminosugar metabolism: 8, 11
- Thiamine metabolism: 8, 9
- Tryptophan metabolism: 8, 7
- Lysine metabolism: 7, 4
- Vitamin B6 metabolism: 7, 4
- Alanine and aspartate metabolism: 7, 11
- Heme synthesis: 7, 4
- Pentose phosphate pathway: 7, 8
- Urea cycle: 6, 4
- Glutamate metabolism: 6, 7
- Sulfur metabolism: 5, 7
- Nucleotide salvage pathway: 4, 3
- Reactions with no subsystem: 4, 1
- Cholesterol metabolism: 4, 2
- Galactose metabolism: 4, 6
- Propanoate metabolism: 3, 5
- Vitamin B2 metabolism: 3, 2
- Unassigned: 3, 3
- Tyrosine metabolism: 3, 6
- Purine catabolism: 2, 3
- Fatty acid oxidation: 2, 4
- Biotin metabolism: 2, 4
- Pyrimidine catabolism: 2, 2
- Fructose and mannose metabolism: 2, 3
- Nucleotide sugar metabolism: 2, 4
- tRNA Charging: 2, 2
- Glyoxylate and dicarboxylate metabolism: 2, 4
- Glutathione metabolism: 1, 3
- Beta-alanine metabolism: 1, 0
- Benzoate degradation: 1, 2
- Tetrahydrobiopterin metabolism: 1, 0
- Miscellaneous: 1, 0
- Stickland reaction: 1, 0
- Squalene and cholesterol synthesis: 1, 0
- CoA catabolism: 1, 0
- Oxidative phosphorylation: 1, 1
- ROS detoxification: 1, 3